Pathway: Peroxisome - Eurytemora carolleeae
KEGG pathway eaf04146
Organism: Eurytemora carolleeae (Eukaryotes > Animals > other Arthropods > Crustaceans)
Derived from the reference map by orthology, which does not show that the pathway is active here.
Class: Cellular Processes > Transport and catabolism

[Interactions and regulation (reference wiring, genes placed by orthology)]
111713154 [PEX1] is linked to 111710442 [PEX6] (relation type not given).
111703779 [PEX13] is linked to Pex14 (relation type not given).
Pex5 is linked to Pex14 (relation type not given).

[Genes]
Pex16 (111709121): peroxisomal membrane protein PEX16 [K13335]
111715527: uncharacterized protein LOC111715527 [K13336]
111715628: peroxisomal biogenesis factor 3-like [K13336]
Pex19 (111698146): peroxisomal biogenesis factor 19 [K13337]
111713154: peroxisome biogenesis factor 1 [K13338; EC 3.6.4.-]
111710442: peroxisome assembly factor 2 isoform X1 [K13339; EC 3.6.4.-]
Pex5 (111713762): peroxisomal targeting signal 1 receptor [K13342]
Pex14 (111705204): peroxisomal membrane protein PEX14 [K13343]
111703779: peroxisomal membrane protein PEX13 isoform X1 [K13344]
Pex12 (111701580): peroxisome assembly protein 12 [K13345]
Pex2 (111706852): peroxisome biogenesis factor 2 [K06664; EC 2.3.2.27, 2.3.2.36]
111711712: peroxisomal membrane protein 2 [K13347]
111696186: mpv17-like protein 2 [K13348]
111699272: mpv17-like protein 2 [K13348]
111701636: mpv17-like protein isoform X1 [K13348]
111701938: protein Mpv17 [K13348]
111705236: mpv17-like protein 2 [K13348]
111699562: mpv17-like protein [K13349]
111705690: mpv17-like protein [K13349]
111711513: peroxisomal membrane protein 11A [K13352]
PMP34 (111701960): peroxisomal membrane protein PMP34 isoform X1 [K13354]
Hacl (111696878): 2-hydroxyacyl-CoA lyase 1 [K12261; EC 4.1.2.63]
Amacr (111706493): alpha-methylacyl-CoA racemase [K01796; EC 5.1.99.4]
111700402: phytanoyl-CoA dioxygenase, peroxisomal [K00477; EC 1.14.11.18]
111706778: phytanoyl-CoA dioxygenase, peroxisomal [K00477; EC 1.14.11.18]
111698136: probable peroxisomal acyl-coenzyme A oxidase 1 [K00232; EC 1.3.3.6]
111699835: acyl-coenzyme A oxidase 3, peroxisomal-like [K00232; EC 1.3.3.6]
111707089: acyl-coenzyme A oxidase 3, peroxisomal [K00232; EC 1.3.3.6]
111707190: peroxisomal acyl-coenzyme A oxidase 3 [K00232; EC 1.3.3.6]
111715823: probable peroxisomal acyl-coenzyme A oxidase 1 [K00232; EC 1.3.3.6]
Mfe2 (111696524): peroxisomal multifunctional enzyme type 2 isoform X1 [K12405; EC 1.1.1.-, 4.2.1.107, 4.2.1.119]
111703303: non-specific lipid-transfer protein [K08764; EC 2.3.1.176]
111698861: delta(3,5)-Delta(2,4)-dienoyl-CoA isomerase, mitochondrial-like [K12663; EC 5.3.3.21]
111708612: ATP-binding cassette sub-family D member 2 [K05676; EC 7.6.2.4]
111712535: ATP-binding cassette sub-family D member 4 [K05678; EC 7.6.2.8]
111700955: long-chain-fatty-acid--CoA ligase 4 [K01897; EC 6.2.1.3]
111712570: long-chain-fatty-acid--CoA ligase 4 [K01897; EC 6.2.1.3]
111713221: LOW QUALITY PROTEIN: long-chain-fatty-acid--CoA ligase 4-like [K01897; EC 6.2.1.3]
111714335: long-chain-fatty-acid--CoA ligase 4 [K01897; EC 6.2.1.3]
111714853: long-chain-fatty-acid--CoA ligase 4 [K01897; EC 6.2.1.3]
111715185: long-chain-fatty-acid--CoA ligase 1 [K01897; EC 6.2.1.3]
111716076: long-chain-fatty-acid--CoA ligase 4 [K01897; EC 6.2.1.3]
111695336: peroxisomal trans-2-enoyl-CoA reductase isoform X1 [K07753; EC 1.3.1.38]
111702478: enoyl-CoA delta isomerase 2, mitochondrial [K13239; EC 5.3.3.8]
111715892: enoyl-CoA delta isomerase 2, mitochondrial [K13239; EC 5.3.3.8]
111702413: nucleoside diphosphate-linked moiety X motif 13 [K03426; EC 3.6.1.22]
111717170: nucleoside diphosphate-linked moiety X motif 19 [K13355; EC 3.6.1.77]
111696689: malonyl-CoA decarboxylase, mitochondrial [K01578; EC 4.1.1.9]
111707561: malonyl-CoA decarboxylase, mitochondrial isoform X1 [K01578; EC 4.1.1.9]
111706275: putative fatty acyl-CoA reductase CG5065 [K13356; EC 1.2.1.84]
111717921: putative fatty acyl-CoA reductase CG5065 [K13356; EC 1.2.1.84]
111696771: mevalonate kinase [K00869; EC 2.7.1.36]
111700085: mevalonate kinase [K00869; EC 2.7.1.36]
111710775: phosphomevalonate kinase [K13273; EC 2.7.4.2]
Agxt (111702916): serine--pyruvate aminotransferase, mitochondrial [K00830; EC 2.6.1.44, 2.6.1.45, 2.6.1.51]
Daao2 (111701410): D-aspartate oxidase isoform X1 [K00273; EC 1.4.3.3]
111708714: peroxisomal sarcosine oxidase [K00306; EC 1.5.3.1, 1.5.3.7]
111695209: hydroxymethylglutaryl-CoA lyase, mitochondrial [K01640; EC 4.1.3.4]
111701222: catalase [K03781; EC 1.11.1.6]
Prx5 (111698072): peroxiredoxin-5, mitochondrial [K11187; EC 1.11.1.24]
111696188: superoxide dismutase [Cu-Zn] 5 [K04565; EC 1.15.1.1]
111697401: superoxide dismutase [Cu-Zn] [K04565; EC 1.15.1.1]
111701970: superoxide dismutase [Cu-Zn] 4A [K04565; EC 1.15.1.1]
Sod1 (111706714): superoxide dismutase [Cu-Zn] [K04565; EC 1.15.1.1]
111711938: superoxide dismutase [Cu-Zn] [K04565; EC 1.15.1.1]
111712239: superoxide dismutase [Cu-Zn] isoform X1 [K04565; EC 1.15.1.1]
Sod2 (111703180): superoxide dismutase [Mn], mitochondrial [K04564; EC 1.15.1.1]
111701605: peroxiredoxin-2 [K13279; EC 1.11.1.24]
111701751: thioredoxin peroxidase [K13279; EC 1.11.1.24]
111706382: uncharacterized protein LOC111706382 [K13279; EC 1.11.1.24]
111712088: peroxiredoxin-2 [K13279; EC 1.11.1.24]
111713646: glutathione S-transferase kappa 1 [K13299; EC 2.5.1.18]
111706059: xanthine dehydrogenase [K00106; EC 1.17.1.4, 1.17.3.2]
111707581: xanthine dehydrogenase [K00106; EC 1.17.1.4, 1.17.3.2]
111710914: xanthine dehydrogenase [K00106; EC 1.17.1.4, 1.17.3.2]
111711437: indole-3-acetaldehyde oxidase [K00106; EC 1.17.1.4, 1.17.3.2]
111711542: xanthine dehydrogenase [K00106; EC 1.17.1.4, 1.17.3.2]
111711549: xanthine dehydrogenase/oxidase isoform X1 [K00106; EC 1.17.1.4, 1.17.3.2]
ry (111715053): xanthine dehydrogenase/oxidase [K00106; EC 1.17.1.4, 1.17.3.2]
111702513: dehydrogenase/reductase SDR family member 4 [K11147; EC 1.1.-.-]
111698919: putative thioredoxin peroxidase
